Biotin biosynthesis in Rickettsiales endosymbiont of Stachyamoeba lipophora RICK01

Genome GCF_003932735.1 (Alphaproteobacteria); 6 of 8 orthologous groups present.

- UbiE, Ubiquinone/menaquinone biosynthesis C-methylase UbiE/MenG (COG2226): EF513_RS04210 (WP_125216166.1, 258 aa), EF513_RS05880 (WP_125216477.1, 260 aa), EF513_RS05905 (WP_125216482.1, 248 aa), EF513_RS06690 (WP_125216624.1, 259 aa)
- BioF, 7-keto-8-aminopelargonate synthetase (COG0156; EC 2.3.1.47): EF513_RS01120 (WP_125215578.1, 406 aa), EF513_RS05895 (WP_125216480.1, 373 aa)
- BioA, Adenosylmethionine-8-amino-7-oxononanoate aminotransferase (COG0161; EC 2.6.1.62): EF513_RS05885 (WP_125216478.1, 419 aa)
- BioD, Dethiobiotin synthetase (COG0132; EC 6.3.3.3): EF513_RS05910 (WP_125216483.1, 221 aa)
- BioB, Biotin synthase (COG0502; EC 2.8.1.6): EF513_RS05890 (WP_125216479.1, 309 aa)
- BirA2, Biotin-protein ligase (COG0340; EC 6.3.4.15): EF513_RS05470 (WP_125216399.1, 250 aa), EF513_RS05915 (WP_125216484.1, 323 aa)
Not found in this genome: CypX (COG2124), BioW (COG1424)
